One subsystem of EMBL GEMs Flavobacterium granuli DSM 19729, a genome-scale metabolic model of Flavobacterium granuli DSM 19729: 9 reactions and 7 genes.
The model file names no subsystems; reactions are grouped by the subsystem or pathway that their identifiers have in BiGG, VMH, KEGG or MetaCyc, so a group may be only a fragment of its pathway.

1. Sedoheptulose 1,7-bisphosphate D-glyceraldehyde-3-phosphate-lyase, EC 4.1.2.13
   Sedoheptulose 1,7-bisphosphate <=> Dihydroxyacetone phosphate + D-Erythrose 4-phosphate  (cytosol)
   Genes: WP_072943624.1

2. Transaldolase, EC 2.2.1.2
   Glyceraldehyde 3-phosphate + Sedoheptulose 7-phosphate <=> D-Erythrose 4-phosphate + D-Fructose 6-phosphate  (cytosol)
   Genes: WP_072945998.1

3. Transketolase, EC 2.2.1.1
   D-Erythrose 4-phosphate + D-Xylulose 5-phosphate <=> D-Fructose 6-phosphate + Glyceraldehyde 3-phosphate  (cytosol)
   Genes: WP_072944442.1 and WP_072944444.1

4. Transketolase, EC 2.2.1.1
   Alpha-D-Ribose 5-phosphate + D-Xylulose 5-phosphate <=> Glyceraldehyde 3-phosphate + Sedoheptulose 7-phosphate  (cytosol)
   Genes: WP_072944442.1 and WP_072944444.1

5. Beta-D-Glucose-6-phosphate NADP+ 1-oxoreductase, EC 1.1.1.49
   Nicotinamide adenine dinucleotide phosphate + Beta D glucose 6 phosphate => 6-phospho-D-glucono-1,5-lactone + H+ + Nicotinamide adenine dinucleotide phosphate - reduced  (cytosol)

6. 6-phosphogluconolactonase, EC 3.1.1.31
   6-phospho-D-glucono-1,5-lactone + H2O => 6-Phospho-D-gluconate + H+  (cytosol)
   Genes: WP_072938256.1

7. Phosphogluconate dehydrogenase, EC 1.1.1.44
   6-Phospho-D-gluconate + Nicotinamide adenine dinucleotide phosphate => CO2 + Nicotinamide adenine dinucleotide phosphate - reduced + D-Ribulose 5-phosphate  (cytosol)

8. Ribulose 5-phosphate 3-epimerase, EC 5.1.3.1
   D-Ribulose 5-phosphate <=> D-Xylulose 5-phosphate  (cytosol)
   Genes: WP_072942824.1

9. Ribose-5-phosphate isomerase, EC 5.3.1.6
   Alpha-D-Ribose 5-phosphate <=> D-Ribulose 5-phosphate  (cytosol)
   Genes: WP_072940406.1

Subsystem: Pentose phosphate pathway